D-gluconate degradation in Coccidioides immitis RS

Class: Carbohydrate acid metabolism. Proteins placed by automatic annotation (unreviewed entries).

Member: gluconokinase (EC 2.7.1.12). Genes: CIMG_01633 (A0A0E1RZX4)
  D-gluconate + ATP = 6-phospho-D-gluconate + ADP + H(+) [RHEA:19433]
